Pathway: Pantothenate and CoA biosynthesis - Weissella confusa
KEGG pathway wcf00770
Organism: Weissella confusa (Prokaryotes > Bacteria > Bacilli > Weissella)
Derived from the reference map by orthology, which does not show that the pathway is active here.
Class: Metabolism > Metabolism of cofactors and vitamins

Coenzyme A biosynthesis, pantothenate => CoA (module M00120, complete in this genome)
1) Pantothenate => D-4'-Phosphopantothenate. ATP + Pantothenate <=> ADP + D-4'-Phosphopantothenate (R03018, EC 2.7.1.33). Catalysed by type I pantothenate kinase: C6P13_06815.
2) D-4'-Phosphopantothenate => (R)-4'-Phosphopantothenoyl-L-cysteine. CTP + D-4'-Phosphopantothenate + L-Cysteine <=> CMP + Diphosphate + (R)-4'-Phosphopantothenoyl-L-cysteine (R04231, EC 6.3.2.5). Catalysed by phosphopantothenoylcysteine decarboxylase / phosphopantothenate---cysteine ligase: coaBC (C6P13_03800).
3) (R)-4'-Phosphopantothenoyl-L-cysteine => Pantetheine 4'-phosphate. (R)-4'-Phosphopantothenoyl-L-cysteine <=> Pantetheine 4'-phosphate + CO2 (R03269, EC 4.1.1.36). Catalysed by phosphopantothenoylcysteine decarboxylase / phosphopantothenate---cysteine ligase: coaBC.
4) Pantetheine 4'-phosphate <=> Dephospho-CoA. ATP + Pantetheine 4'-phosphate <=> Diphosphate + Dephospho-CoA (R03035, EC 2.7.7.3). Catalysed by pantetheine-phosphate adenylyltransferase: C6P13_05245.
5) Dephospho-CoA => CoA. ATP + Dephospho-CoA <=> ADP + CoA (R00130, EC 2.7.1.24). Catalysed by dephospho-CoA kinase: C6P13_05345.

Further reactions
Pyruvate => (S)-2-Acetolactate. (S)-2-Acetolactate + CO2 <=> 2 Pyruvate (R00226, EC 2.2.1.6). Catalysed by acetolactate synthase I/II/III large subunit: alsS (C6P13_02035).
Pantetheine => Pantetheine 4'-phosphate. ATP + Pantetheine <=> ADP + Pantetheine 4'-phosphate (R02971, EC 2.7.1.33). Catalysed by type I pantothenate kinase: C6P13_06815.
N-((R)-Pantothenoyl)-L-cysteine => (R)-4'-Phosphopantothenoyl-L-cysteine. ATP + N-((R)-Pantothenoyl)-L-cysteine <=> ADP + (R)-4'-Phosphopantothenoyl-L-cysteine (R04391, EC 2.7.1.33). Catalysed by type I pantothenate kinase: C6P13_06815.

Modules complete in this genome
Coenzyme A biosynthesis, pantothenate => CoA (M00120)
